L-lysine degradation via saccharopine pathway in Planctomicrobium piriforme

Class: Amino-acid degradation. Proteins placed by automatic annotation (unreviewed entries).

Sub-pathway: glutaryl-CoA from L-lysine
Step 6 of 6: dihydrolipoyllysine-residue succinyltransferase (EC 2.3.1.61). Genes: SAMN05421753_12154 (A0A1I3RQ73)
  N(6)-[(R)-dihydrolipoyl]-L-lysyl-[protein] + succinyl-CoA = N(6)-[(R)-S(8)-succinyldihydrolipoyl]-L-lysyl-[protein] + CoA [RHEA:15213]
